Lysine biosynthesis - Rhodococcus koreensis
KEGG pathway rko00300
Organism: Rhodococcus koreensis (Prokaryotes > Bacteria > Actinomycetota > Rhodococcus)
Derived from the reference map by orthology, which does not show that the pathway is active here.
Class: Metabolism > Amino acid metabolism

## Lysine biosynthesis, succinyl-DAP pathway, aspartate => lysine (module M00016, complete in this genome)
(1) L-Aspartate => 4-Phospho-L-aspartate. ATP + L-Aspartate <=> ADP + 4-Phospho-L-aspartate (R00480, EC 2.7.2.4). Catalysed by aspartate kinase: JWS14_23260.
(2) 4-Phospho-L-aspartate => L-Aspartate 4-semialdehyde. L-Aspartate 4-semialdehyde + Orthophosphate + NADP+ <=> 4-Phospho-L-aspartate + NADPH + H+ (R02291, EC 1.2.1.11). Catalysed by aspartate-semialdehyde dehydrogenase: JWS14_23265.
(3) L-Aspartate 4-semialdehyde => (2S,4S)-4-Hydroxy-2,3,4,5-tetrahydrodipicolinate. L-Aspartate 4-semialdehyde + Pyruvate <=> (2S,4S)-4-Hydroxy-2,3,4,5-tetrahydrodipicolinate + H2O (R10147, EC 4.3.3.7). Catalysed by 4-hydroxy-tetrahydrodipicolinate synthase: dapA (JWS14_04100), JWS14_17735, JWS14_24780, JWS14_26605, JWS14_29145, dapA (JWS14_36245), dapA (JWS14_36400), JWS14_38340, JWS14_41510, JWS14_42270, JWS14_42425, JWS14_44355.
(4) (2S,4S)-4-Hydroxy-2,3,4,5-tetrahydrodipicolinate => 2,3,4,5-Tetrahydrodipicolinate. 2,3,4,5-Tetrahydrodipicolinate + NAD+ + H2O <=> (2S,4S)-4-Hydroxy-2,3,4,5-tetrahydrodipicolinate + NADH + H+ (R04198, EC 1.17.1.8). Catalysed by 4-hydroxy-tetrahydrodipicolinate reductase: JWS14_36365. Alternatively: 2,3,4,5-Tetrahydrodipicolinate + NADP+ + H2O <=> (2S,4S)-4-Hydroxy-2,3,4,5-tetrahydrodipicolinate + NADPH + H+ (R04199, EC 1.17.1.8). Catalysed by 4-hydroxy-tetrahydrodipicolinate reductase: JWS14_36365.
(5) 2,3,4,5-Tetrahydrodipicolinate => N-Succinyl-2-L-amino-6-oxoheptanedioate. Succinyl-CoA + 2,3,4,5-Tetrahydrodipicolinate + H2O <=> CoA + N-Succinyl-2-L-amino-6-oxoheptanedioate (R04365, EC 2.3.1.117). Catalysed by 2,3,4,5-tetrahydropyridine-2,6-dicarboxylate N-succinyltransferase: dapD (JWS14_32560).
(6) N-Succinyl-2-L-amino-6-oxoheptanedioate <=> N-Succinyl-LL-2,6-diaminoheptanedioate. N-Succinyl-LL-2,6-diaminoheptanedioate + 2-Oxoglutarate <=> N-Succinyl-2-L-amino-6-oxoheptanedioate + L-Glutamate (R04475, EC 2.6.1.17). Catalysed by acetylornithine/N-succinyldiaminopimelate aminotransferase: JWS14_04975; N-succinyldiaminopimelate aminotransferase: JWS14_27280.
(7) N-Succinyl-LL-2,6-diaminoheptanedioate => LL-2,6-Diaminoheptanedioate. N-Succinyl-LL-2,6-diaminoheptanedioate + H2O <=> Succinate + LL-2,6-Diaminoheptanedioate (R02734, EC 3.5.1.18). Catalysed by succinyl-diaminopimelate desuccinylase: JWS14_32570.
(8) LL-2,6-Diaminoheptanedioate <=> meso-2,6-Diaminoheptanedioate (R02735, EC 5.1.1.7). Catalysed by diaminopimelate epimerase: JWS14_36550.
(9) meso-2,6-Diaminoheptanedioate => L-Lysine. meso-2,6-Diaminoheptanedioate <=> L-Lysine + CO2 (R00451, EC 4.1.1.20). Catalysed by diaminopimelate decarboxylase: lysA (JWS14_07670), JWS14_36235.

## Further reactions
* 2-Oxoadipate <=> L-2-Aminoadipate. L-2-Aminoadipate + 2-Oxoglutarate <=> 2-Oxoadipate + L-Glutamate (R01939, EC 2.6.1.39). Catalysed by 2-aminoadipate transaminase: JWS14_34080.
* meso-2,6-Diaminoheptanedioate => UDP-N-acetylmuramoyl-L-alanyl-gamma-D-glutamyl-meso-2,6-diaminopimelate. ATP + UDP-N-acetylmuramoyl-L-alanyl-D-glutamate + meso-2,6-Diaminoheptanedioate <=> ADP + Orthophosphate + UDP-N-acetylmuramoyl-L-alanyl-gamma-D-glutamyl-meso-2,6-diaminopimelate (R02788, EC 6.3.2.13). Catalysed by UDP-N-acetylmuramoyl-L-alanyl-D-glutamate--2,6-diaminopimelate ligase: JWS14_05680.
* UDP-N-acetylmuramoyl-L-alanyl-gamma-D-glutamyl-meso-2,6-diaminopimelate => UDP-N-acetylmuramoyl-L-alanyl-D-glutamyl-6-carboxy-L-lysyl-D-alanyl-D-alanine. ATP + UDP-N-acetylmuramoyl-L-alanyl-gamma-D-glutamyl-meso-2,6-diaminopimelate + D-Alanyl-D-alanine <=> ADP + Orthophosphate + UDP-N-acetylmuramoyl-L-alanyl-D-glutamyl-6-carboxy-L-lysyl-D-alanyl-D-alanine (R04617, EC 6.3.2.10). Catalysed by UDP-N-acetylmuramoyl-tripeptide--D-alanyl-D-alanine ligase: JWS14_05675.

## Compounds on the reference map, across all species
Acetyl-CoA; 2-Oxoglutarate; L-Lysine; L-Aspartate; L-Homoserine; 2-Oxoadipate; L-Aspartate 4-semialdehyde; N6-(L-1,3-Dicarboxypropyl)-L-lysine; LL-2,6-Diaminoheptanedioate; meso-2,6-Diaminoheptanedioate; L-2-Aminoadipate; (R)-2-Hydroxybutane-1,2,4-tricarboxylate; 4-Phospho-L-aspartate; L-2-Amino-6-oxoheptanedioate; 2,3,4,5-Tetrahydrodipicolinate; (Z)-But-1-ene-1,2,4-tricarboxylate; L-2-Aminoadipate 6-semialdehyde; N6-Acetyl-LL-2,6-diaminoheptanedioate; N-Succinyl-LL-2,6-diaminoheptanedioate; N-Succinyl-2-L-amino-6-oxoheptanedioate; UDP-N-acetylmuramoyl-L-alanyl-gamma-D-glutamyl-meso-2,6-diaminopimelate; UDP-N-acetylmuramoyl-L-alanyl-D-glutamyl-6-carboxy-L-lysyl-D-alanyl-D-alanine; alpha-Aminoadipoyl-S-acyl enzyme; N-Acetyl-L-2-amino-6-oxopimelate; L-2-Aminoadipate adenylate; Homoisocitrate; L-Pyrrolysine; LysW-gamma-L-alpha-aminoadipate; LysW-gamma-L-alpha-aminoadipyl 6-phosphate; LysW-gamma-L-alpha-aminoadipate 6-semialdehyde; LysW-gamma-L-lysine; (2S,4S)-4-Hydroxy-2,3,4,5-tetrahydrodipicolinate; (2R,3R)-3-Methylornithine; (2R,3R)-3-Methylornithinyl-N6-lysine; (2R,3R)-3-Methylglutamyl-5-semialdehyde-N6-lysine

## Modules complete in this genome
* Lysine biosynthesis, succinyl-DAP pathway, aspartate => lysine (M00016)

## Related pathways
* Glycolysis / Gluconeogenesis; Citrate cycle (TCA cycle); Alanine, aspartate and glutamate metabolism; Glycine, serine and threonine metabolism; Lysine degradation; Peptidoglycan biosynthesis; Pyruvate metabolism
